# Secondary metabolism > phenolics > flavonoid biosynthesis > chalcones > chalcone synthase activity

Organism: Lonicera japonica
Source: MapMan bin assignment (PLAZA 5.0)

Secondary metabolism > phenolics > flavonoid biosynthesis > chalcones > chalcone synthase activity > chalcone synthase (CHS) (4):
Lj3A580T66, Lj6A615G84, Lj6A712T57, Lj7C618G13

Secondary metabolism > phenolics > flavonoid biosynthesis > chalcones > chalcone synthase activity > regulatory substrate adaptor of SCF ubiquitin ligase (KFB-CHS) (1):
- Lj6P808T27

Identifier: 9.2.2.2.1
Parent bin: Secondary metabolism > phenolics > flavonoid biosynthesis > chalcones
Child terms with annotated genes: Secondary metabolism > phenolics > flavonoid biosynthesis > chalcones > chalcone synthase activity > chalcone synthase (CHS) (4); Secondary metabolism > phenolics > flavonoid biosynthesis > chalcones > chalcone synthase activity > regulatory substrate adaptor of SCF ubiquitin ligase (KFB-CHS) (1)
